Pathway: acebutolol pharmacodynamics pathway
Species: Mus musculus
Database: Rat Genome Database Pathway Ontology annotations
Description: The pathway of acebutolol-target interaction and of the biochemical or physiological responses to drug. The drug is a selective antagonist of beta adrenergic type 1 receptor. Genetic variations can cause differences in the response of the organism to the drug.
Identifier: PW:0002171
Parent terms: is a acebutolol drug pathway
Evidence codes: ISO sequence orthology

Genes annotated directly: ISO from SMPDB (60):
Abcc8, Prkaca, Kcnk1, Tnni1, Ryr2, Cacna1g, Tnnt1, Kcnd3, Tpm2, Atp1a2, Atp1b2, Adrb1, Tpm1, Hcn4, Dlg1, Kcnj8, Sntb2, Tnnt2, Atp1a4, Calm1, Kcnj3, Chrm2, Atp1a1, Tnni3, Prkar1a,
Kcne1, Fxyd2, Atp1b1, Tnnc1, Atp1b3, Tnnc2, Kcnj5, Kcna5, Atp1b4, Kcnj2, Sntb1, Mylk, Pln, Kcne2, Kcnq1, Cacna1h, Alg10, Kcnj11, Tnni2, Itpr1, Agtr1a, Plcb1, Kcnip2, Atp2a2, Slc8a1,
Scn5a, Atp1a3, Kcnh2, Cacnb1, Snta1, Tnnt3, Cacna2d2, Abcc9, Cacna1c, Kcnj4
